Pathway: One carbon pool by folate - Thiomicrolovo subterrani
KEGG pathway tsub00670
Organism: Thiomicrolovo subterrani (Prokaryotes > Bacteria > Campylobacterota > Thiomicrolovo)
Projected from a reference pathway through KEGG orthologs, so not all of it need apply to this organism.
Only part of this genome's gene assignments is listed here.
Class: Metabolism > Metabolism of cofactors and vitamins

[Reactions]
* 5,10-Methylenetetrahydrofolate <=> 5,10-Methenyltetrahydrofolate. 5,10-Methylenetetrahydrofolate + NADP+ <=> 5,10-Methenyltetrahydrofolate + NADPH (R01220, EC 1.5.1.5). Catalysed by methylenetetrahydrofolate dehydrogenase (NADP+) / methenyltetrahydrofolate cyclohydrolase: folD (WCX49_06270).
* 5,10-Methenyltetrahydrofolate <=> 10-Formyltetrahydrofolate. 5,10-Methenyltetrahydrofolate + H2O <=> 10-Formyltetrahydrofolate + H+ (R01655, EC 3.5.4.9). Catalysed by methylenetetrahydrofolate dehydrogenase (NADP+) / methenyltetrahydrofolate cyclohydrolase: folD.
* L-Methionine => S-Adenosyl-L-methionine. Orthophosphate + Diphosphate + S-Adenosyl-L-methionine <=> ATP + L-Methionine + H2O (R00177, EC 2.5.1.6). Catalysed by S-adenosylmethionine synthetase: metK (WCX49_03275).
* 5-Methyltetrahydrofolate <=> Tetrahydrofolate. 5-Methyltetrahydrofolate + L-Homocysteine <=> Tetrahydrofolate + L-Methionine (R00946, EC 2.1.1.13). Catalysed by 5-methyltetrahydrofolate--homocysteine methyltransferase: metH (WCX49_00915).
* 5,10-Methenyltetrahydrofolate => Tetrahydrofolate. 5'-Phosphoribosylglycinamide + 5,10-Methenyltetrahydrofolate + H2O <=> 5'-Phosphoribosyl-N-formylglycinamide + Tetrahydrofolate (R04326, EC 2.1.2.2). Catalysed by phosphoribosylglycinamide formyltransferase 1: purN (WCX49_00675).
* 10-Formyltetrahydrofolate => Tetrahydrofolate. 10-Formyltetrahydrofolate + H2O <=> Formate + Tetrahydrofolate (R00944, EC 3.5.1.10). Catalysed by formyltetrahydrofolate deformylase: purU (WCX49_06330).
* 10-Formyltetrahydrofolate <=> Tetrahydrofolate. 10-Formyltetrahydrofolate + 5'-Phosphoribosylglycinamide <=> Tetrahydrofolate + 5'-Phosphoribosyl-N-formylglycinamide (R04325, EC 2.1.2.2). Catalysed by phosphoribosylglycinamide formyltransferase 1: purN.
* 10-Formyltetrahydrofolate <=> Tetrahydrofolate. 10-Formyltetrahydrofolate + 1-(5'-Phosphoribosyl)-5-amino-4-imidazolecarboxamide <=> Tetrahydrofolate + 1-(5'-Phosphoribosyl)-5-formamido-4-imidazolecarboxamide (R04560, EC 2.1.2.3). Catalysed by phosphoribosylaminoimidazolecarboxamide formyltransferase / IMP cyclohydrolase: purH (WCX49_10430).
